Organism: Cucumis sativus
Source: MapMan bin assignment (MapMan store resource 536)

Genes assigned to this bin (2):
- csav3_4g005890
- csav3_6g033710

MapMan bin: Cytoskeleton organisation > microtubular network > microtubule dynamics > microtubule (MT) plus-end-tracking > MT plus-end-tracking protein (SPR1)
Identifier: 20.1.5.1.3
Parent bin: Cytoskeleton organisation > microtubular network > microtubule dynamics > microtubule (MT) plus-end-tracking
